Pathway: Tryptophan metabolism - Dactylosporangium vinaceum NRRL B-16297
KEGG pathway dvc00380
Organism: Dactylosporangium vinaceum NRRL B-16297 (Prokaryotes > Bacteria > Actinomycetota > Dactylosporangium)
The steps and any description are KEGG's general ones. This genome's genes are matched to them by orthology.
Class: Metabolism > Amino acid metabolism

## Reactions
L-Tryptophan => L-Formylkynurenine. L-Tryptophan + Oxygen <=> L-Formylkynurenine (R00678, EC 1.13.11.11). Catalysed by tryptophan 2,3-dioxygenase: Dvina_48450.
3-Hydroxy-L-kynurenine => 3-Hydroxyanthranilate. 3-Hydroxy-L-kynurenine + H2O <=> 3-Hydroxyanthranilate + L-Alanine (R02668, EC 3.7.1.3). Catalysed by kynureninase: kynU (Dvina_47960).
5-Hydroxy-L-tryptophan => Serotonin. 5-Hydroxy-L-tryptophan <=> Serotonin + CO2 (R02701, EC 4.1.1.28). Catalysed by aromatic-L-amino-acid/L-tryptophan decarboxylase: Dvina_36025.
L-Tryptophan => Tryptamine. L-Tryptophan <=> Tryptamine + CO2 (R00685, EC 4.1.1.105, 4.1.1.28). Catalysed by aromatic-L-amino-acid/L-tryptophan decarboxylase: Dvina_36025.
3-Hydroxyanthranilate => Cinnavalininate. 2 3-Hydroxyanthranilate + 4 Oxygen <=> Cinnavalininate + 2 Superoxide + 2 Hydrogen peroxide + 2 H+ (R02670, EC 1.11.1.21, 1.11.1.6). Catalysed by catalase: Dvina_28400; catalase-peroxidase: katG (Dvina_26535).
Indole-3-acetaldehyde => Indole-3-acetate. Indole-3-acetaldehyde + NAD+ + H2O <=> Indole-3-acetate + NADH + H+ (R02678, EC 1.2.1.3). Catalysed by aldehyde dehydrogenase (NAD+): Dvina_04750, Dvina_42740.
(Indol-3-yl)acetamide => Indole-3-acetate. (Indol-3-yl)acetamide + H2O <=> Indole-3-acetate + Ammonia (R03096, EC 3.5.1.4). Catalysed by amidase: Dvina_11935, Dvina_49015.
L-Formylkynurenine => Formylanthranilate. L-Formylkynurenine + H2O <=> Formylanthranilate + L-Alanine (R03936, EC 3.7.1.3). Catalysed by kynureninase: kynU.
L-Kynurenine => Anthranilate. L-Kynurenine + H2O <=> Anthranilate + L-Alanine (R00987, EC 3.7.1.3). Catalysed by kynureninase: kynU.
2-Oxoadipate => Glutaryl-CoA. 2-Oxoadipate + CoA + NAD+ <=> Glutaryl-CoA + CO2 + NADH + H+ (R01933, EC 1.2.1.-). Catalysed by dihydrolipoyl dehydrogenase: lpdA (Dvina_44460), lpdA (Dvina_44885); 2-oxoglutarate dehydrogenase E2 component (dihydrolipoamide succinyltransferase): Dvina_06045.
Glutaryl-CoA => Crotonoyl-CoA. Glutaryl-CoA + Electron-transferring flavoprotein <=> Crotonoyl-CoA + Reduced electron-transferring flavoprotein + CO2 (R02488, EC 1.3.8.6). Catalysed by glutaryl-CoA dehydrogenase: Dvina_50575.
Crotonoyl-CoA => (S)-3-Hydroxybutanoyl-CoA. (S)-3-Hydroxybutanoyl-CoA <=> Crotonoyl-CoA + H2O (R03026, EC 4.2.1.17). Catalysed by enoyl-CoA hydratase: Dvina_07720; 3-hydroxyacyl-CoA dehydrogenase / enoyl-CoA hydratase / 3-hydroxybutyryl-CoA epimerase: Dvina_18445, Dvina_27630.
(S)-3-Hydroxybutanoyl-CoA => Acetoacetyl-CoA. (S)-3-Hydroxybutanoyl-CoA + NAD+ <=> Acetoacetyl-CoA + NADH + H+ (R01975, EC 1.1.1.35). Catalysed by 3-hydroxyacyl-CoA dehydrogenase / enoyl-CoA hydratase / 3-hydroxybutyryl-CoA epimerase: Dvina_18445, Dvina_27630.
Acetoacetyl-CoA => Acetyl-CoA. 2 Acetyl-CoA <=> CoA + Acetoacetyl-CoA (R00238, EC 2.3.1.9). Catalysed by acetyl-CoA C-acetyltransferase: Dvina_07615, Dvina_14570, Dvina_14575, Dvina_21465, Dvina_27635, Dvina_49060, Dvina_52350.
5-Hydroxykynurenine => 5-Hydroxykynurenamine. 5-Hydroxykynurenamine + CO2 <=> 5-Hydroxykynurenine (R04909, EC 4.1.1.28). Catalysed by aromatic-L-amino-acid/L-tryptophan decarboxylase: Dvina_36025.
5-Hydroxyindoleacetaldehyde => 5-Hydroxyindoleacetate. 5-Hydroxyindoleacetaldehyde + NAD+ + H2O <=> 5-Hydroxyindoleacetate + H+ + NADH (R04903, EC 1.2.1.3). Catalysed by aldehyde dehydrogenase (NAD+): Dvina_04750, Dvina_42740.
